Aminoacyl-tRNA synthetases in Thermoplasmatales archaeon B DKE

Genome GCA_016806715.1 (Thermoplasmatota); 18 of 26 orthologous groups present.

- AlaS, Alanyl-tRNA synthetase (COG0013; EC 6.1.1.7): Thermo_00033 (QRF74552.1, 895 aa)
- AsnS, Aspartyl/asparaginyl-tRNA synthetase (COG0017; EC 6.1.1.22): Thermo_00999 (QRF75498.1, 317 aa), Thermo_01597 (QRF76084.1, 430 aa), Thermo_01832 (QRF76314.1, 429 aa)
- ArgS, Arginyl-tRNA synthetase (COG0018; EC 6.1.1.19): Thermo_01059 (QRF75555.1, 554 aa)
- CysS, Cysteinyl-tRNA synthetase (COG0215; EC 6.1.1.16): Thermo_01756 (QRF76239.1, 456 aa)
- GRS1, Glycyl-tRNA synthetase (COG0423; EC 6.1.1.14): Thermo_00316 (QRF74824.1, 492 aa)
- HisS, Histidyl-tRNA synthetase (COG0124; EC 6.1.1.21): Thermo_00681 (QRF75187.1, 435 aa)
- IleS, Isoleucyl-tRNA synthetase (COG0060; EC 6.1.1.5): Thermo_02084 (QRF76557.1, 1029 aa)
- LeuS, Leucyl-tRNA synthetase (COG0495; EC 6.1.1.4): Thermo_00056 (QRF74574.1, 909 aa)
- LysS, Lysyl-tRNA synthetase (class I) (COG1384; EC 6.1.1.6): Thermo_00847 (QRF75351.1, 505 aa)
- MetG, Methionyl-tRNA synthetase (COG0143; EC 6.1.1.10): Thermo_00846 (QRF75350.1, 707 aa)
- PheS, Phenylalanyl-tRNA synthetase alpha subunit (COG0016; EC 6.1.1.20): Thermo_01734 (QRF76217.1, 490 aa)
- PheT, Phenylalanyl-tRNA synthetase beta subunit (COG0072; EC 6.1.1.20): Thermo_00441 (QRF74948.1, 538 aa)
- ProS, Prolyl-tRNA synthetase (COG0442; EC 6.1.1.15): Thermo_00010 (QRF74529.1, 465 aa)
- SerS, Seryl-tRNA synthetase (COG0172; EC 6.1.1.11): Thermo_00411 (QRF74918.1, 444 aa)
- TrpS, Tryptophanyl-tRNA synthetase (COG0180; EC 6.1.1.2): Thermo_01554 (QRF76043.1, 405 aa)
- TyrS, Tyrosyl-tRNA synthetase (COG0162; EC 6.1.1.1): Thermo_00005 (QRF74524.1, 343 aa)
- ThrS, Threonyl-tRNA synthetase (COG0441; EC 6.1.1.3): Thermo_01474 (QRF75965.1, 673 aa)
- ValS, Valyl-tRNA synthetase (COG0525; EC 6.1.1.9): Thermo_01125 (QRF75619.1, 796 aa)
Not found in this genome: AspS (COG0173), GatA (COG0154), GatB (COG0064), GatC (COG0721), GlyS (COG0751), GlyQ (COG0752), LysU (COG1190), SepRS (COG2024)
